A KEGG organism pathway
Organism: Tepidiforma flava (Prokaryotes > Bacteria > Chloroflexota > Tepidiforma)
Derived from the reference map by orthology, which does not show that the pathway is active here.

[Reactions]
- L-Alanine <=> Pyruvate. L-Alanine + NAD+ + H2O <=> Pyruvate + Ammonia + NADH + H+ (R00396, EC 1.4.1.1). Catalysed by alanine dehydrogenase: ald (O0235_09785).

This pathway is Taurine and hypotaurine metabolism - Tepidiforma flava.
KEGG pathway tfla00430
Class: Metabolism > Metabolism of other amino acids
